# Streptomycin biosynthesis - Francisella adeliensis
KEGG pathway fad00521
Organism: Francisella adeliensis (Prokaryotes > Bacteria > other Gammaproteobacteria > Francisella)
Projected from a reference pathway through KEGG orthologs, so not all of it need apply to this organism.
Class: Metabolism > Biosynthesis of other secondary metabolites

Streptomycin is an aminocyclitol-aminoglycoside antibiotic produced by Streptomyces griseus. Streptomycin consists of aminocyclitol (streptidine), 6-deoxyhexose (streptose), and N-methyl-L-glucosamine moieties, which are formed by independent biosynthetic pathways. All of the moieties are derived from D-glucose. The streptidine moiety is synthesized via myo-inositol, which is then oxidized at C-1 and transaminated to give scyllo-inosamine. After phosphorylation, the compound is transamidinated by arginine. The same procedure is repeated at the C-3 position. The streptose moiety is made from D-glucose via a dTDP-glucose pathway. The exact biosynthetic route for the N-methyl-L-glucosamine moiety is unknown, though the biosynthetic gene cluster have been proposed.

## dTDP-L-Rha biosynthesis, Glc-1P => dTDP-L-Rha (module M00793, complete in this genome)
1) D-Glucose 1-phosphate => dTDP-glucose. dTTP + D-Glucose 1-phosphate <=> Diphosphate + dTDP-glucose (R02328, EC 2.7.7.24). Catalysed by glucose-1-phosphate thymidylyltransferase: rfbA (CDH04_02695).
2) dTDP-glucose => dTDP-4-oxo-6-deoxy-D-glucose. dTDP-glucose <=> dTDP-4-oxo-6-deoxy-D-glucose + H2O (R06513, EC 4.2.1.46). Catalysed by dTDP-glucose 4,6-dehydratase: rfbB (CDH04_02710).
3) dTDP-4-oxo-6-deoxy-D-glucose <=> dTDP-4-dehydro-beta-L-rhamnose (R06514, EC 5.1.3.13). Catalysed by dTDP-4-dehydrorhamnose 3,5-epimerase: rfbC (CDH04_02700).
4) dTDP-4-dehydro-beta-L-rhamnose => dTDP-L-rhamnose. dTDP-L-rhamnose + NADP+ <=> dTDP-4-dehydro-beta-L-rhamnose + NADPH + H+ (R02777, EC 1.1.1.133). Catalysed by dTDP-4-dehydrorhamnose reductase: rfbD (CDH04_02705).

## Further reactions
- D-Glucose 1-phosphate <=> D-Glucose 6-phosphate (R08639, EC 5.4.2.2). Catalysed by phosphoglucomutase: CDH04_05010.
- 1D-myo-Inositol 3-phosphate => myo-Inositol. 1D-myo-Inositol 3-phosphate + H2O <=> myo-Inositol + Orthophosphate (R01187, EC 3.1.3.25). Catalysed by myo-inositol-1(or 4)-monophosphatase: CDH04_07715.
- D-Glucose => D-Glucose 6-phosphate. ATP + D-Glucose <=> ADP + D-Glucose 6-phosphate (R00299, EC 2.7.1.2). Catalysed by glucokinase: glk (CDH04_01805); glucokinase: CDH04_06150.

## Modules complete in this genome
- dTDP-L-Rha biosynthesis, Glc-1P => dTDP-L-Rha (M00793)
